Multi-process regulation > circadian clock system > evening element regulation > Evening Complex (EC) > component ELF3
Punica granatum, MapMan bin assignment (PLAZA 5.0)

Identifier: 27.1.6.3.2
Parent bin: Multi-process regulation > circadian clock system > evening element regulation > Evening Complex (EC)

Genes assigned to this bin (4):
- PGR044G1907
- PGR031G2251
- PGR031G2454
- PGR102G1682
